Organism: Tateyamaria omphalii. Proteins placed by automatic annotation (unreviewed entries).

Member: acyl phosphate:glycerol-3-phosphate acyltransferase (EC 2.3.1.275). Genes: plsY (BWR18_11935, A0A1P8MW26)
  an acyl phosphate + sn-glycerol 3-phosphate = a 1-acyl-sn-glycero-3-phosphate + phosphate [RHEA:34075]
Member: phosphate acyltransferase (EC 2.3.1.274). Genes: plsX (BWR18_08055, A0A1P8MUG7)
  a fatty acyl-[ACP] + phosphate = an acyl phosphate + holo-[ACP] [RHEA:42292]

Pathway: phospholipid metabolism (lipid metabolism) in Tateyamaria omphalii.
